Purine nucleoside salvage in endosymbiont of Ridgeia piscesae

Class: Purine metabolism. Proteins placed by automatic annotation (unreviewed entries).

Member: S-methyl-5'-thioinosine phosphorylase (EC 2.4.2.44). Genes: Ga0074115_1342 (A0A0T5Z9J3)
  S-methyl-5'-thioinosine + phosphate = 5-(methylsulfanyl)-alpha-D-ribose 1-phosphate + hypoxanthine [RHEA:30643]
